Organism: Chlamydomonas reinhardtii
Source: MapMan bin assignment (PLAZA 5.0)

Factor (1):
- CHLRE_17g716400v5 (uncharacterized protein)

Factor (1):
- CHLRE_12g507300v5 (uncharacterized protein)

Elongation-factor-like regulatory GTPase (1):
- CHLRE_13g564950v5 (uncharacterized protein)

Factor (1):
- CHLRE_01g017500v5 (uncharacterized protein)

Factor (1):
- CHLRE_06g273413v5 (uncharacterized protein)

Factor (2):
- CHLRE_07g347300v5 (uncharacterized protein)
- CHLRE_07g347400v5 (uncharacterized protein)

Assembly factor (1):
CHLRE_13g585150v5

MapMan bin: Protein biosynthesis > ribosome biogenesis > large ribosomal subunit (LSU) > LSU processome > 60S ribosomal subunit cytoplasmic maturation
Identifier: 17.1.2.2.3
Parent bin: Protein biosynthesis > ribosome biogenesis > large ribosomal subunit (LSU) > LSU processome
Child terms with annotated genes: Protein biosynthesis > ribosome biogenesis > large ribosomal subunit (LSU) > LSU processome > 60S ribosomal subunit cytoplasmic maturation > maturation factor (REIL) (1); Protein biosynthesis > ribosome biogenesis > large ribosomal subunit (LSU) > LSU processome > 60S ribosomal subunit cytoplasmic maturation > maturation factor (NSA2) (1); Protein biosynthesis > ribosome biogenesis > large ribosomal subunit (LSU) > LSU processome > 60S ribosomal subunit cytoplasmic maturation > elongation-factor-like regulatory GTPase (Efl1) (1); Protein biosynthesis > ribosome biogenesis > large ribosomal subunit (LSU) > LSU processome > 60S ribosomal subunit cytoplasmic maturation > maturation factor (Sdo1) (1); Protein biosynthesis > ribosome biogenesis > large ribosomal subunit (LSU) > LSU processome > 60S ribosomal subunit cytoplasmic maturation > maturation factor (OLI2) (1); Protein biosynthesis > ribosome biogenesis > large ribosomal subunit (LSU) > LSU processome > 60S ribosomal subunit cytoplasmic maturation > maturation factor (GDP1) (2); Protein biosynthesis > ribosome biogenesis > large ribosomal subunit (LSU) > LSU processome > 60S ribosomal subunit cytoplasmic maturation > ribosome assembly factor (eIF6) (1)
